Organism: Homo sapiens
Evidence: text mining, prediction, high-throughput screens or automatic expansion of pathway diagrams; not curated as such by hand

Text-mined or predicted regulation:
- Transcription factors without a cited paper, each regulates transcription of [this gene product]: CTCF, FOXA1, TFAP2C, TP53 [PAZAR, DoRothEA confidence D]; GATA3 [ARACNe-GTEx, PAZAR, DoRothEA confidence D]; TCF4 [ReMap, DoRothEA confidence D]

Target: POF1B
Identifier: Q8WVV4
Protein name: Protein POF1B